Organism: Wenxinia marina DSM 24838. Proteins placed by automatic annotation (unreviewed entries).

Sub-pathway: L-cysteine from L-serine
Step 1 of 2: serine O-acetyltransferase (EC 2.3.1.30). Genes: Wenmar_01495 (A0A0D0NNR0)
  L-serine + acetyl-CoA = O-acetyl-L-serine + CoA [RHEA:24560]

Pathway: L-cysteine biosynthesis (amino-acid biosynthesis) in Wenxinia marina DSM 24838.
